Cell division > mitochondrion/peroxisome binary fission > mitochondrion fission > regulatory protein *(FRIENDLY)
Solanum tuberosum, MapMan bin assignment (Mercator4 v7, UniTato)

Identifier: 12.6.5.2
Parent bin: Cell division > mitochondrion/peroxisome binary fission > mitochondrion fission

Genes assigned to this bin (1):
- Soltu.DM.01G027960
